Pyridoxine 5'-phosphate biosynthesis in Geodermatophilus saharensis

Class: Cofactor biosynthesis. Proteins placed by automatic annotation (unreviewed entries).

Sub-pathway: pyridoxine 5'-phosphate from D-erythrose 4-phosphate
Step 3 of 5: phosphoserine transaminase (EC 2.6.1.52). Genes: serC (SAMN04488107_3471, A0A239GM98)
  4-(phosphooxy)-L-threonine + 2-oxoglutarate = (R)-3-hydroxy-2-oxo-4-phosphooxybutanoate + L-glutamate [RHEA:16573]
  O-phospho-L-serine + 2-oxoglutarate = 3-phosphooxypyruvate + L-glutamate [RHEA:14329]
